Organism: Gallus gallus

Ligands in cell-cell communication lists:
1. AGRN (Agrin): listed by ConnectomeDB2025; inferred from the human pair; PMID 16630822

Receptor: ATP1A3
Protein name: Sodium/potassium-transporting ATPase subunit alpha-3